A KEGG organism pathway
Organism: Flagellimonas maritima (Prokaryotes > Bacteria > Bacteroidota > Flagellimonas)
Projected from a reference pathway through KEGG orthologs, so not all of it need apply to this organism.

## Reactions
* (2R)-3-Sulfolactate <=> 3-Sulfopyruvate. (2R)-3-Sulfolactate + NAD+ <=> 3-Sulfopyruvate + NADH + H+ (R07136, EC 1.1.1.37). Catalysed by malate dehydrogenase: HME9304_00562.

## Other genes on the map
* ssuD (HME9304_01067): Alkanesulfonate monooxygenase [K26058; EC 1.14.14.181]

The pathway described above: Sulfoquinovose metabolism - Flagellimonas maritima
KEGG pathway spon00566
